MapMan bin: RNA processing > pre-mRNA splicing > U12-type-intron-specific minor spliceosome > U11/U12 small nuclear ribonucleoprotein particle (snRNP) > protein factor (U11/U12-20K)
Species: Quercus lobata
Database: MapMan bin assignment (PLAZA 5.0)
Identifier: 16.2.4.2.1
Parent bin: RNA processing > pre-mRNA splicing > U12-type-intron-specific minor spliceosome > U11/U12 small nuclear ribonucleoprotein particle (snRNP)

Genes assigned to this bin (3):
- LOC115981850 (zinc finger CCCH domain-containing protein 3-like)
- LOC115981475 (zinc finger CCCH domain-containing protein 3-like)
- LOC115981905 (zinc finger CCCH domain-containing protein 3-like)
